Organism: Asparagus officinalis
Source: MapMan bin assignment (PLAZA 5.0)

Factor (1):
evm.TU.AsparagusV1_02.309.V1.1

RDR2-polymerase accessory protein (1):
evm.TU.AsparagusV1_07.612.V1.1

De novo methylase (2):
evm.TU.AsparagusV1_03.164.V1.1, evm.TU.AsparagusV1_04.912.V1.1

Ribonuclease (1):
evm.TU.AsparagusV1_06.1089.V1.1

SiRNA-integrating factor (3):
evm.TU.AsparagusV1_05.12.V1.1, evm.TU.AsparagusV1_07.1132.V1.1, evm.TU.AsparagusV1_05.3195.V1.1

Accessory complex (2):
evm.TU.AsparagusV1_06.1516.V1.1, evm.TU.AsparagusV1_08.875.V1.1

Non-canonical (3):
evm.TU.AsparagusV1_03.673.V1.1, evm.TU.AsparagusV1_08.13.V1.1, evm.TU.AsparagusV1_Unassigned.582.V1.1

Downstream SUVH-DNAJ reader complex (3):
evm.TU.AsparagusV1_Unassigned.123.V1.1, evm.TU.AsparagusV1_08.3234.V1.1, evm.TU.AsparagusV1_02.1447.V1.1

Auxiliary factor (6):
evm.TU.AsparagusV1_04.2239.V1.1, evm.TU.AsparagusV1_05.2610.V1.1, evm.TU.AsparagusV1_01.2667.V1.1, evm.TU.AsparagusV1_04.1510.V1.1, evm.TU.AsparagusV1_01.198.V1.1, evm.TU.AsparagusV1_02.1162.V1.1

Stabilization factor (2):
evm.TU.AsparagusV1_02.595.V1.1, evm.TU.AsparagusV1_08.660.V1.1

Regulatory protein (5):
evm.TU.AsparagusV1_07.180.V1.1 evm.TU.AsparagusV1_02.140.V1.1 evm.TU.AsparagusV1_07.181.V1.1 evm.TU.AsparagusV1_02.139.V1.1 evm.TU.AsparagusV1_05.338.V1.1

Polymerase-V auxiliary factor (1):
evm.TU.AsparagusV1_03.1993.V1.1

Polymerase-IV/V auxiliary factor (1):
evm.TU.AsparagusV1_08.3375.V1.1

Polymerase-IV-positioning factor (2):
evm.TU.AsparagusV1_04.3500.V1.1, evm.TU.AsparagusV1_05.2645.V1.1

Endoribonuclease (2):
evm.TU.AsparagusV1_03.730.V1.1, evm.TU.AsparagusV1_10.1195.V1.1

SsRNA polymerase (1):
evm.TU.AsparagusV1_05.2322.V1.1

MapMan bin: Chromatin organisation > DNA methylation > RNA-directed DNA methylation (RdDM) pathway
Identifier: 12.5.1
Parent bin: Chromatin organisation > DNA methylation
Child terms with annotated genes: Chromatin organisation > DNA methylation > RNA-directed DNA methylation (RdDM) pathway > methyl-DNA-binding factor (SUVH2/9) (1); Chromatin organisation > DNA methylation > RNA-directed DNA methylation (RdDM) pathway > RDR2-polymerase accessory protein (CLSY1/2) (1); Chromatin organisation > DNA methylation > RNA-directed DNA methylation (RdDM) pathway > de novo DNA methylase (DRM) (2); Chromatin organisation > DNA methylation > RNA-directed DNA methylation (RdDM) pathway > ribonuclease (RTL2) (1); Chromatin organisation > DNA methylation > RNA-directed DNA methylation (RdDM) pathway > siRNA-integrating factor (AGO) (3); Chromatin organisation > DNA methylation > RNA-directed DNA methylation (RdDM) pathway > DNA methylation accessory complex (DDR) (2); Chromatin organisation > DNA methylation > RNA-directed DNA methylation (RdDM) pathway > non-canonical RdDM pathway (3); Chromatin organisation > DNA methylation > RNA-directed DNA methylation (RdDM) pathway > downstream SUVH-DNAJ methylation reader complex (3); Chromatin organisation > DNA methylation > RNA-directed DNA methylation (RdDM) pathway > auxiliary factor (MORC) (6); Chromatin organisation > DNA methylation > RNA-directed DNA methylation (RdDM) pathway > stabilization factor (SGS3) (2); Chromatin organisation > DNA methylation > RNA-directed DNA methylation (RdDM) pathway > regulatory protein (IDN/IDP) (5); Chromatin organisation > DNA methylation > RNA-directed DNA methylation (RdDM) pathway > RNA polymerase-V auxiliary factor (KTF1/SPT5L) (1); Chromatin organisation > DNA methylation > RNA-directed DNA methylation (RdDM) pathway > RNA polymerase-IV/V auxiliary factor (RDM4) (1); Chromatin organisation > DNA methylation > RNA-directed DNA methylation (RdDM) pathway > RNA polymerase-IV-positioning factor (SHH) (2); Chromatin organisation > DNA methylation > RNA-directed DNA methylation (RdDM) pathway > endoribonuclease (DCL3) (2); Chromatin organisation > DNA methylation > RNA-directed DNA methylation (RdDM) pathway > ssRNA polymerase (RDR2) (1)
